Sulfur metabolism in Streptomyces flavidovirens DSM 40150
Subsystem of EMBL GEMs Streptomyces flavidovirens DSM 40150, a genome-scale metabolic model of Streptomyces flavidovirens DSM 40150. It holds 4 reactions and 2 genes.
The model file names no subsystems; reactions are grouped by the subsystem or pathway that their identifiers have in BiGG, VMH, KEGG or MetaCyc, so a group may be only a fragment of its pathway.

- H2O + Bimane conjugated mycothiol (mtb) → 1D-myo-inositol 2-deoxy-D-glucopyranoside + Acetyl-cystine-bimane in the cytosol. MSHAMID, encoded by WP_028811678.1.
- Acetyl-CoA + Cys-1D-myo-inositol 2-deoxy-D-glucopyranoside → CoA + Mycothiol (reduced) in the cytosol. Mycothiol synthase, encoded by WP_028814651.1.
- 3 H2O + 3 NADP+ + Methanethiol ⇌ 4 H+ + Methanesulfonate + 3 NADPH in the cytosol. Metanesulfonate reductase  NADPH2 (EC 1.8.2.2), no gene assigned.
- 2 Reduced glutathione + Thiosulfate ⇌ Oxidized glutathione + Hydrogen sulfide + Sulfite in the cytosol. Thiosulfate Reductase (EC 2.8.1.3), no gene assigned.